Heme O biosynthesis in Rhodoferax sediminis

Class: Porphyrin-containing compound metabolism. Proteins placed by automatic annotation (unreviewed entries).

Sub-pathway: heme O from protoheme
Step 1 of 1: heme o synthase (EC 2.5.1.141). Genes: ctaB (EUB48_17785, A0A515DEW4)
  heme b + (2E,6E)-farnesyl diphosphate + H2O = Fe(II)-heme o + diphosphate [RHEA:28070]
